Quinolate metabolism in Pygoscelis adeliae

Class: Secondary metabolite metabolism. Proteins placed by automatic annotation (unreviewed entries).

Member: aminocarboxymuconate-semialdehyde decarboxylase (EC 4.1.1.45). Genes: AS28_05318 (A0A093NNN8)
  (2Z,4Z)-2-amino-3-carboxymuconate 6-semialdehyde + H(+) = 2-aminomuconate 6-semialdehyde + CO2 [RHEA:16557]
